One subsystem of Path2Models BMID000000141739, a genome-scale metabolic model of Coprinopsis cinerea (strain Okayama-7 / 130 / ATCC MYA-4618 / FGSC 9003): 19 reactions and 19 genes.
The model assigns no subsystems; reactions are grouped by the KEGG pathway of their KEGG reaction, so a group may be only a fragment of its pathway. Arrows are two-way because the pipeline did not curate directions.

- D-fructofuranose 1,6-bisphosphate(4-) ⇌ D-glyceraldehyde 3-phosphate + glycerone phosphate in the intracellular. D-fructose-1,6-bisphosphate D-glyceraldehyde-3-phosphate-lyase (glycerone-phosphate-forming) (EC 4.1.2.13), encoded by CC1G_06383 or CC1G_06653.
- sedoheptulose 7-phosphate(2-) + D-glyceraldehyde 3-phosphate ⇌ D-xylulose 5-phosphate(2-) + D-ribose 5-phosphate in the intracellular. Sedoheptulose-7-phosphate:D-glyceraldehyde-3-phosphate glycolaldehyde transferase (EC 2.2.1.1), encoded by CC1G_03857.
- H(+) + AMP + 5-phosphoribosyl diphosphate ⇌ ATP + D-ribose 5-phosphate in the intracellular. ATP:D-ribose-5-phosphate diphosphotransferase (EC 2.7.6.1), encoded by CC1G_06075 or CC1G_11297.
- H(+) + ADP + D-ribose 5-phosphate ⇌ ATP + beta-D-ribose in the intracellular. ATP:D-ribose 5-phosphotransferase (EC 2.7.1.15), encoded by CC1G_08613.
- D-ribulose 5-phosphate(2-) ⇌ D-ribose 5-phosphate in the intracellular. D-ribose-5-phosphate aldose-ketose-isomerase (EC 5.3.1.20, 5.3.1.6), encoded by CC1G_09808.
- alpha-D-ribose 1-phosphate(2-) ⇌ D-ribose 5-phosphate in the intracellular. D-Ribose 1,5-phosphomutase (EC 5.4.2.2, 5.4.2.7), encoded by CC1G_00866 or CC1G_05188.
- D-xylulose 5-phosphate(2-) ⇌ D-ribulose 5-phosphate(2-) in the intracellular. D-Ribulose-5-phosphate 3-epimerase (EC 5.1.3.1), encoded by CC1G_10281.
- CO(2) + D-ribulose 5-phosphate(2-) + NADPH ⇌ 6-phosphonatooxy-D-gluconate + NADP(+) in the intracellular. 6-phospho-D-gluconate:NADP+ 2-oxidoreductase (decarboxylating) (EC 1.1.1.-, 1.1.1.44), encoded by CC1G_03705.
- H2O + 6-O-phosphono-D-glucono-1,5-lactone ⇌ H(+) + 6-phosphonatooxy-D-gluconate in the intracellular. 6-Phospho-D-glucono-1,5-lactone lactonohydrolase (EC 3.1.1.31), encoded by CC1G_03714.
- H(+) + 6-phosphonatooxy-D-gluconate + ADP ⇌ ATP + D-gluconate in the intracellular. ATP:D-Gluconate 6-phosphotransferase (EC 2.7.1.12), encoded by CC1G_02274.
- H(+) + 6-O-phosphono-D-glucono-1,5-lactone + NADPH ⇌ NADP(+) + beta-D-glucose 6-phosphate(2-) in the intracellular. D-glucose-6-phosphate:NADP+ 1-oxidoreductase (EC 1.1.1.49), encoded by CC1G_00317.
- alpha-D-glucose 6-phosphate(2-) ⇌ beta-D-glucose 6-phosphate(2-) in the intracellular. alpha-D-Glucose 6-phosphate ketol-isomerase (EC 5.1.3.15, 5.3.1.9), encoded by CC1G_15643 or CC1G_11312.
- D-xylulose 5-phosphate(2-) + D-erythrose 4-phosphate(2-) ⇌ D-glyceraldehyde 3-phosphate + beta-D-fructofuranose 6-phosphate(2-) in the intracellular. D-Fructose 6-phosphate:D-glyceraldehyde-3-phosphate glycolaldehyde transferase (EC 2.2.1.1), encoded by CC1G_03857.
- D-erythrose 4-phosphate(2-) + beta-D-fructofuranose 6-phosphate(2-) ⇌ sedoheptulose 7-phosphate(2-) + D-glyceraldehyde 3-phosphate in the intracellular. sedoheptulose-7-phosphate:D-glyceraldehyde-3-phosphate glyceronetransferase (EC 2.2.1.2), encoded by CC1G_07747.
- H(+) + D-fructofuranose 1,6-bisphosphate(4-) + ADP ⇌ ATP + beta-D-fructofuranose 6-phosphate(2-) in the intracellular. ATP:D-fructose-6-phosphate 1-phosphotransferase (EC 2.7.1.11), encoded by CC1G_14425 or CC1G_04247.
- H2O + D-fructofuranose 1,6-bisphosphate(4-) ⇌ beta-D-fructofuranose 6-phosphate(2-) + phosphate in the intracellular. D-Fructose-1,6-bisphosphate 1-phosphohydrolase (EC 3.1.3.11), encoded by CC1G_04247 or CC1G_14425.
- beta-D-fructofuranose 6-phosphate(2-) ⇌ alpha-D-glucose 6-phosphate(2-) in the intracellular. alpha-D-Glucose 6-phosphate ketol-isomerase (EC 5.3.1.9), encoded by CC1G_15643.
- H(+) + AMP + D-fructofuranose 1,6-bisphosphate(4-) ⇌ ADP + beta-D-fructofuranose 6-phosphate(2-) in the intracellular. ADP:D-fructose-6-phosphate 1-phosphotransferase (EC 2.7.1.146), encoded by CC1G_04247 or CC1G_14425.
- H(+) + 2-deoxy-D-ribofuranose 5-phosphate(2-) + ADP ⇌ ATP + Deoxyribose in the intracellular. R02750 (EC 2.7.1.15), encoded by CC1G_08613.

Genes: CC1G_06383, CC1G_06653, CC1G_14425, CC1G_04247, CC1G_15643, CC1G_11312, CC1G_08613, CC1G_06075, CC1G_11297, CC1G_03857, CC1G_09808, CC1G_10281, CC1G_03705, CC1G_03714, CC1G_00317, CC1G_02274, CC1G_07747, CC1G_00866, CC1G_05188

Subsystem: Pentose phosphate pathway